Organism: Rhodopirellula baltica SH 1, genome GCF_000196115.1 (Planctomycetota); 7 of 13 orthologous groups of one pathway present.

- PanB, Ketopantoate hydroxymethyltransferase (COG0413; EC 2.1.2.11): RB_RS18580 (WP_011122138.1, 269 aa)
- PanE, Ketopantoate reductase (COG1893; EC 1.1.1.169): RB_RS06525 (WP_011119289.1, 320 aa), RB_RS26335 (WP_007328393.1, 348 aa)
- PanD, Aspartate 1-decarboxylase (COG0853; EC 4.1.1.11): RB_RS12370 (WP_164921934.1, 155 aa)
- PanC, Pantothenate synthetase (pantoate--beta-alanine ligase, AMP-forming) (COG0414; EC 6.3.2.1): RB_RS07370 (WP_011119525.1, 283 aa)
- CoaBC, Phosphopantothenoylcysteine synthetase (COG0452; EC 4.1.1.36;EC 6.3.2.5): RB_RS14440 (WP_011121238.1, 187 aa), RB_RS17875 (WP_011121990.1, 218 aa)
- CoaD, Phosphopantetheine adenylyltransferase (COG0669; EC 2.7.7.3): RB_RS22035 (WP_011122863.1, 179 aa)
- CoaE, Dephospho-CoA kinase (COG0237; EC 2.7.1.24): RB_RS13515 (WP_164921989.1, 215 aa)
Not found in this genome: GadA (COG0076), aPPS (COG1701), CoaA (COG1072), PanK (COG5146), PoK (COG1829), CAB4 (COG1019)

Pathway or system: Pantothenate/CoA biosynthesis.
